Fatty acid reduction for biolumincescence in Nonomuraea maritima

Class: Lipid metabolism. Proteins placed by automatic annotation (unreviewed entries).

Member: long-chain-fatty-acyl-CoA reductase (EC 1.2.1.50). Genes: SAMN05421874_118104 (A0A1G9ILK6)
  a long-chain fatty aldehyde + NADP(+) + CoA = a long-chain fatty acyl-CoA + NADPH + H(+) [RHEA:15437]
